Membrane bioenergetics in Lysinibacillus macroides DSM 54
Subsystem of EMBL GEMs Lysinibacillus macroides DSM 54, a genome-scale metabolic model of Lysinibacillus macroides DSM 54. It holds 3 reactions and 7 genes.
The model file names no subsystems; reactions are grouped by the subsystem or pathway that their identifiers have in BiGG, VMH, KEGG or MetaCyc, so a group may be only a fragment of its pathway.

- FMN + H+ + NADPH → NADP+ + Flavin mononucleotide reduced in the cytosol. FMN reductase  NADPH dependent, encoded by WP_053993299.1.
- 4 H+ [cytosol] + 0.5 O2 [cytosol] + Menaquinol 7 [cytosol] → H2O [cytosol] + 4 H+ [extracellular space] + Menaquinone 7 [cytosol]. Menauinol oxidase  72 protons, encoded by WP_004226587.1 and WP_053996350.1 and WP_053996351.1 and WP_053996352.1.
- H+ + NADH + Menaquinone 7 → NAD+ + Menaquinol 7 in the cytosol. NADH dehydrogenase  Menaquinone 7  no proton, encoded by WP_053993364.1 or WP_053995015.1.